Glycerol degradation via glycerol kinase pathway in Pseudomonas japonica

Class: Polyol metabolism. Proteins placed by automatic annotation (unreviewed entries).

Sub-pathway: sn-glycerol 3-phosphate from glycerol
Step 1 of 1: glycerol kinase (EC 2.7.1.30). Genes: glpK (SAMN05444352_101374, A0A239ADH7)
  glycerol + ATP = sn-glycerol 3-phosphate + ADP + H(+) [RHEA:21644]
